Isopentenyl diphosphate biosynthesis via mevalonate pathway in Methanotorris igneus Kol 5

Class: Isoprenoid biosynthesis. Proteins placed by automatic annotation (unreviewed entries).

Sub-pathway: isopentenyl diphosphate from (R)-mevalonate
Step 1 of 3: mevalonate kinase (EC 2.7.1.36). Genes: mvk (Metig_0203, F6BA70)
  (R)-mevalonate + ATP = (R)-5-phosphomevalonate + ADP + H(+) [RHEA:17065]
